Xylene degradation - Acinetobacter zhairuonensis
KEGG pathway azu00622
Organism: Acinetobacter zhairuonensis (Prokaryotes > Bacteria > other Gammaproteobacteria > Acinetobacter)
Projected from a reference pathway through KEGG orthologs, so not all of it need apply to this organism.
Only part of this genome's gene assignments is listed here.
Class: Metabolism > Xenobiotics biodegradation and metabolism

[Benzoate degradation, benzoate => catechol / methylbenzoate => methylcatechol (module M00551, complete in this genome)]
Step 1: Benzoate => (1R,6S)-1,6-Dihydroxycyclohexa-2,4-diene-1-carboxylate. Benzoate + NADH + H+ + Oxygen <=> (1R,6S)-1,6-Dihydroxycyclohexa-2,4-diene-1-carboxylate + NAD+ (R05621, EC 1.14.12.10). Catalysed by benzoate/toluate 1,2-dioxygenase subunit alpha: benA (ACJQW4_14975); benzoate/toluate 1,2-dioxygenase subunit beta: benB (ACJQW4_14980); benzoate/toluate 1,2-dioxygenase reductase component: benC (ACJQW4_14985).
Step 2: (1R,6S)-1,6-Dihydroxycyclohexa-2,4-diene-1-carboxylate => Catechol. (1R,6S)-1,6-Dihydroxycyclohexa-2,4-diene-1-carboxylate + NAD+ <=> Catechol + NADH + CO2 + H+ (R00813, EC 1.3.1.25). Catalysed by dihydroxycyclohexadiene carboxylate dehydrogenase: benD (ACJQW4_14990).
Step 3: New starting compound: Toluate => cis-1,2-Dihydroxy-4-methylcyclohexa-3,5-diene-1-carboxylate. Toluate + Oxygen + NADH + H+ <=> cis-1,2-Dihydroxy-4-methylcyclohexa-3,5-diene-1-carboxylate + NAD+ (R05290, EC 1.14.12.-). Catalysed by benzoate/toluate 1,2-dioxygenase subunit alpha: benA; benzoate/toluate 1,2-dioxygenase subunit beta: benB; benzoate/toluate 1,2-dioxygenase reductase component: benC.
Step 4: cis-1,2-Dihydroxy-4-methylcyclohexa-3,5-diene-1-carboxylate => 4-Methylcatechol. cis-1,2-Dihydroxy-4-methylcyclohexa-3,5-diene-1-carboxylate + NAD+ <=> 4-Methylcatechol + CO2 + NADH + H+ (R05292, EC 1.3.1.67). Catalysed by dihydroxycyclohexadiene carboxylate dehydrogenase: benD.
Step 5: New starting compound: o-Toluate => 1,2-Dihydroxy-6-methylcyclohexa-3,5-dienecarboxylate. o-Toluate + Oxygen + NADH + H+ <=> 1,2-Dihydroxy-6-methylcyclohexa-3,5-dienecarboxylate + NAD+ (R05428, EC 1.14.12.-). Catalysed by benzoate/toluate 1,2-dioxygenase subunit alpha: benA; benzoate/toluate 1,2-dioxygenase subunit beta: benB; benzoate/toluate 1,2-dioxygenase reductase component: benC.
Step 6: 1,2-Dihydroxy-6-methylcyclohexa-3,5-dienecarboxylate => 2,3-Dihydroxytoluene. 1,2-Dihydroxy-6-methylcyclohexa-3,5-dienecarboxylate + NAD+ <=> 2,3-Dihydroxytoluene + NADH + CO2 + H+ (R05314, EC 1.3.1.68). Catalysed by dihydroxycyclohexadiene carboxylate dehydrogenase: benD.
Step 7: New starting compound: m-Methylbenzoate => 1,6-Dihydroxy-5-methylcyclohexa-2,4-dienecarboxylate. m-Methylbenzoate + NADH + Oxygen + H+ <=> 1,6-Dihydroxy-5-methylcyclohexa-2,4-dienecarboxylate + NAD+ (R05665, EC 1.14.12.-). Catalysed by benzoate/toluate 1,2-dioxygenase subunit alpha: benA; benzoate/toluate 1,2-dioxygenase subunit beta: benB; benzoate/toluate 1,2-dioxygenase reductase component: benC.
Step 8: 1,6-Dihydroxy-5-methylcyclohexa-2,4-dienecarboxylate => 2,3-Dihydroxytoluene. 1,6-Dihydroxy-5-methylcyclohexa-2,4-dienecarboxylate + NAD+ <=> 2,3-Dihydroxytoluene + CO2 + NADH + H+ (R05309, EC 1.3.1.-). Catalysed by dihydroxycyclohexadiene carboxylate dehydrogenase: benD.

[Further reactions]
* Toluate => cis-1,2-Dihydroxy-4-methylcyclohexa-3,5-diene-1-carboxylate. Toluate + Oxygen + NADPH + H+ <=> cis-1,2-Dihydroxy-4-methylcyclohexa-3,5-diene-1-carboxylate + NADP+ (R05291, EC 1.14.12.-). Catalysed by benzoate/toluate 1,2-dioxygenase subunit alpha: benA; benzoate/toluate 1,2-dioxygenase subunit beta: benB; benzoate/toluate 1,2-dioxygenase reductase component: benC.
* cis-1,2-Dihydroxy-4-methylcyclohexa-3,5-diene-1-carboxylate => 4-Methylcatechol. cis-1,2-Dihydroxy-4-methylcyclohexa-3,5-diene-1-carboxylate + NADP+ <=> 4-Methylcatechol + CO2 + NADPH + H+ (R05293, EC 1.3.1.67). Catalysed by dihydroxycyclohexadiene carboxylate dehydrogenase: benD.

[Modules complete in this genome]
* Benzoate degradation, benzoate => catechol / methylbenzoate => methylcatechol (M00551)
